Glycolysis / Gluconeogenesis - Limnochorda pilosa
KEGG pathway lpil00010
Organism: Limnochorda pilosa (Prokaryotes > Bacteria > other Bacillota > Limnochorda)
Projected from a reference pathway through KEGG orthologs, so not all of it need apply to this organism.
Class: Metabolism > Carbohydrate metabolism

Glycolysis is the process of converting glucose into pyruvate and generating small amounts of ATP (energy) and NADH (reducing power). It is a central pathway that produces important precursor metabolites: six-carbon compounds of glucose-6P and fructose-6P and three-carbon compounds of glycerone-P, glyceraldehyde-3P, glycerate-3P, phosphoenolpyruvate, and pyruvate. Acetyl-CoA, another important precursor metabolite, is produced by oxidative decarboxylation of pyruvate. When the enzyme genes of this pathway are examined in completely sequenced genomes, the reaction steps of three-carbon compounds from glycerone-P to pyruvate form a conserved core module, which is found in almost all organisms and which sometimes contains operon structures in bacterial genomes. Gluconeogenesis is a synthesis pathway of glucose from noncarbohydrate precursors. It is essentially a reversal of glycolysis with minor variations of alternative paths.

Glycolysis (Embden-Meyerhof pathway), glucose => pyruvate (module M00001, complete in this genome)
Step 1: alpha-D-Glucose => alpha-D-Glucose 6-phosphate. ATP + alpha-D-Glucose <=> ADP + alpha-D-Glucose 6-phosphate (R01786, EC 2.7.1.2). Catalysed by glucokinase: LIP_2069, LIP_2877. Alternatively: alpha-D-Glucose + ADP <=> alpha-D-Glucose 6-phosphate + AMP (R09085, EC 2.7.1.147). Catalysed by ADP-dependent phosphofructokinase/glucokinase: LIP_1249.
Step 2: alpha-D-Glucose 6-phosphate <=> D-Fructose 6-phosphate (R13199, EC 5.3.1.9). Catalysed by glucose/mannose-6-phosphate isomerase: LIP_2878.
Step 3: D-Fructose 6-phosphate => D-Fructose 1,6-bisphosphate. ATP + D-Fructose 6-phosphate <=> ADP + D-Fructose 1,6-bisphosphate (R00756, EC 2.7.1.11). Catalysed by ATP-dependent phosphofructokinase / diphosphate-dependent phosphofructokinase: LIP_2525, LIP_0489. Alternatively: ADP + D-Fructose 6-phosphate <=> AMP + D-Fructose 1,6-bisphosphate (R05805, EC 2.7.1.146). Catalysed by ADP-dependent phosphofructokinase/glucokinase: LIP_1249.
Step 4: D-Fructose 1,6-bisphosphate <=> Glycerone phosphate + D-Glyceraldehyde 3-phosphate (R01068, EC 4.1.2.13). Catalysed by fructose 1,6-bisphosphate aldolase/phosphatase: LIP_2528; fructose-bisphosphate aldolase, class II: LIP_0488.
Step 5: Glycerone phosphate <=> D-Glyceraldehyde 3-phosphate. D-Glyceraldehyde 3-phosphate <=> Glycerone phosphate (R01015, EC 5.3.1.1). Catalysed by triosephosphate isomerase (TIM): LIP_1288.
Step 6: D-Glyceraldehyde 3-phosphate <=> 3-Phospho-D-glyceroyl phosphate. D-Glyceraldehyde 3-phosphate + Orthophosphate + NAD+ <=> 3-Phospho-D-glyceroyl phosphate + NADH + H+ (R01061, EC 1.2.1.12). Catalysed by glyceraldehyde 3-phosphate dehydrogenase (phosphorylating): LIP_1286.
Step 7: 3-Phospho-D-glyceroyl phosphate <=> 3-Phospho-D-glycerate. ATP + 3-Phospho-D-glycerate <=> ADP + 3-Phospho-D-glyceroyl phosphate (R01512, EC 2.7.2.3). Catalysed by phosphoglycerate kinase: LIP_1287.
Step 8: 3-Phospho-D-glycerate <=> 2-Phospho-D-glycerate. 2-Phospho-D-glycerate <=> 3-Phospho-D-glycerate (R01518, EC 5.4.2.12). Catalysed by 2,3-bisphosphoglycerate-independent phosphoglycerate mutase: LIP_2706.
Step 9: 2-Phospho-D-glycerate <=> Phosphoenolpyruvate. 2-Phospho-D-glycerate <=> Phosphoenolpyruvate + H2O (R00658, EC 4.2.1.11). Catalysed by enolase 1/2/3: LIP_1289.
Step 10: Phosphoenolpyruvate => Pyruvate. ATP + Pyruvate <=> ADP + Phosphoenolpyruvate (R00200, EC 2.7.1.40). Catalysed by pyruvate kinase: LIP_1440.

Gluconeogenesis, oxaloacetate => fructose-6P (module M00003, complete in this genome)
Step 1: Oxaloacetate => Phosphoenolpyruvate. ATP + Oxaloacetate <=> ADP + Phosphoenolpyruvate + CO2 (R00341, EC 4.1.1.49). Catalysed by phosphoenolpyruvate carboxykinase (ATP): LIP_2686.
Step 2: Phosphoenolpyruvate <=> 2-Phospho-D-glycerate. Reaction R00658 (LIP_1289), as in step 9 of module M00001.
Step 3: 2-Phospho-D-glycerate <=> 3-Phospho-D-glycerate. Reaction R01518 (LIP_2706), as in step 8 of module M00001.
Step 4: 3-Phospho-D-glycerate <=> 3-Phospho-D-glyceroyl phosphate. Reaction R01512 (LIP_1287), as in step 7 of module M00001.
Step 5: 3-Phospho-D-glyceroyl phosphate <=> D-Glyceraldehyde 3-phosphate. Reaction R01061 (LIP_1286), as in step 6 of module M00001.
Step 6: D-Glyceraldehyde 3-phosphate <=> Glycerone phosphate. Reaction R01015 (LIP_1288), as in step 5 of module M00001.
Step 7: Glycerone phosphate + D-Glyceraldehyde 3-phosphate <=> D-Fructose 1,6-bisphosphate. Reaction R01068 (LIP_2528, LIP_0488), as in step 4 of module M00001.
Step 8: D-Fructose 1,6-bisphosphate => D-Fructose 6-phosphate. D-Fructose 1,6-bisphosphate + H2O <=> D-Fructose 6-phosphate + Orthophosphate (R00762, EC 3.1.3.11). Catalysed by fructose 1,6-bisphosphate aldolase/phosphatase: LIP_2528; fructose-1,6-bisphosphatase II: LIP_3422.

Pyruvate oxidation, pyruvate => acetyl-CoA (module M00307, complete in this genome)
Step 1: Pyruvate + Thiamin diphosphate => 2-(alpha-Hydroxyethyl)thiamine diphosphate. Pyruvate + Thiamin diphosphate <=> 2-(alpha-Hydroxyethyl)thiamine diphosphate + CO2 (R00014, EC 1.2.4.1). Catalysed by pyruvate dehydrogenase E1 component subunit alpha: LIP_0202; pyruvate dehydrogenase E1 component subunit beta: LIP_0201.
Step 2: 2-(alpha-Hydroxyethyl)thiamine diphosphate + Enzyme N6-(lipoyl)lysine <=> [Dihydrolipoyllysine-residue acetyltransferase] S-acetyldihydrolipoyllysine + Thiamin diphosphate (R03270, EC 1.2.4.1). Catalysed by pyruvate dehydrogenase E1 component subunit alpha: LIP_0202; pyruvate dehydrogenase E1 component subunit beta: LIP_0201.
Step 3: [Dihydrolipoyllysine-residue acetyltransferase] S-acetyldihydrolipoyllysine <=> Acetyl-CoA + Enzyme N6-(dihydrolipoyl)lysine. Acetyl-CoA + Enzyme N6-(dihydrolipoyl)lysine <=> CoA + [Dihydrolipoyllysine-residue acetyltransferase] S-acetyldihydrolipoyllysine (R02569, EC 2.3.1.12). Catalysed by pyruvate dehydrogenase E2 component (dihydrolipoyllysine-residue acetyltransferase): LIP_0200.
  Alternative to steps 1-3: Pyruvate => Acetyl-CoA. Pyruvate + CoA + NAD+ <=> Acetyl-CoA + CO2 + NADH + H+ (R00209, EC 1.2.1.104). Catalysed by pyruvate dehydrogenase E1 component subunit alpha: LIP_0202; pyruvate dehydrogenase E1 component subunit beta: LIP_0201; dihydrolipoyl dehydrogenase: LIP_0199; pyruvate dehydrogenase E2 component (dihydrolipoyllysine-residue acetyltransferase): LIP_0200. Alternatively: 2 Reduced ferredoxin + Acetyl-CoA + CO2 + 2 H+ <=> 2 Oxidized ferredoxin + Pyruvate + CoA (R01196, EC 1.2.7.1, 1.2.7.11). Catalysed by pyruvate ferredoxin oxidoreductase alpha subunit: LIP_0017; pyruvate ferredoxin oxidoreductase gamma subunit: LIP_0016; 2-oxoglutarate/2-oxoacid ferredoxin oxidoreductase subunit alpha: LIP_3324, LIP_3337, LIP_3408, LIP_3535, LIP_3584; 2-oxoglutarate/2-oxoacid ferredoxin oxidoreductase subunit beta: LIP_3325, LIP_3338, LIP_3409, LIP_3534, LIP_3585.
Step 4: Enzyme N6-(dihydrolipoyl)lysine <=> Enzyme N6-(lipoyl)lysine. Enzyme N6-(dihydrolipoyl)lysine + NAD+ <=> Enzyme N6-(lipoyl)lysine + NADH + H+ (R07618, EC 1.8.1.4). Catalysed by dihydrolipoyl dehydrogenase: LIP_0199.

Further reactions
  beta-D-Glucose => beta-D-Glucose 6-phosphate. ATP + beta-D-Glucose <=> ADP + beta-D-Glucose 6-phosphate (R01600, EC 2.7.1.2). Catalysed by glucokinase: LIP_2069, LIP_2877.
  beta-D-Glucose <=> beta-D-Glucose 6-phosphate. beta-D-Glucose + ADP <=> beta-D-Glucose 6-phosphate + AMP (R09086, EC 2.7.1.147). Catalysed by ADP-dependent phosphofructokinase/glucokinase: LIP_1249.
  alpha-D-Glucose 6-phosphate <=> beta-D-Glucose 6-phosphate (R02739, EC 5.3.1.9). Catalysed by glucose/mannose-6-phosphate isomerase: LIP_2878.
  alpha-D-Glucose 6-phosphate <=> beta-D-Fructose 6-phosphate (R02740, EC 5.3.1.9). Catalysed by glucose/mannose-6-phosphate isomerase: LIP_2878.
  D-Fructose 6-phosphate <=> D-Fructose 1,6-bisphosphate. Diphosphate + D-Fructose 6-phosphate <=> Orthophosphate + D-Fructose 1,6-bisphosphate (R00764, EC 2.7.1.90). Catalysed by ATP-dependent phosphofructokinase / diphosphate-dependent phosphofructokinase: LIP_2525, LIP_0489.
  Pyruvate <=> Phosphoenolpyruvate. ATP + Pyruvate + Orthophosphate <=> AMP + Phosphoenolpyruvate + Diphosphate (R00206, EC 2.7.9.1). Catalysed by pyruvate, orthophosphate dikinase: LIP_2471.
  Acetate => Acetyl-CoA. ATP + Acetate + CoA <=> AMP + Diphosphate + Acetyl-CoA (R00235, EC 6.2.1.1). Catalysed by acetyl-CoA synthetase: LIP_0835, LIP_0031, LIP_0072.
  Acetaldehyde <=> Acetate. Acetaldehyde + NAD+ + H2O <=> Acetate + NADH + H+ (R00710, EC 1.2.1.3). Catalysed by aldehyde dehydrogenase (NAD+): LIP_0768.
  (S)-Lactate <=> Pyruvate. (S)-Lactate + NAD+ <=> Pyruvate + NADH + H+ (R00703, EC 1.1.1.27). Catalysed by L-lactate dehydrogenase: LIP_0156.
  Ethanol <=> Acetaldehyde. Ethanol + NAD+ <=> Acetaldehyde + NADH + H+ (R00754, EC 1.1.1.1). Catalysed by S-(hydroxymethyl)glutathione dehydrogenase / alcohol dehydrogenase: LIP_2323; alcohol dehydrogenase, propanol-preferring: LIP_3224.
  D-Glucose 1-phosphate <=> alpha-D-Glucose 6-phosphate (R00959, EC 5.4.2.2). Catalysed by phosphomannomutase / phosphoglucomutase: LIP_1103.

Compounds on the reference map, across all species
Pyruvate; Acetyl-CoA; D-Glucose; Acetate; Oxaloacetate; Thiamin diphosphate; Phosphoenolpyruvate; Acetaldehyde; D-Fructose 6-phosphate; D-Glucose 1-phosphate; Glycerone phosphate; D-Glyceraldehyde 3-phosphate; (S)-Lactate; 3-Phospho-D-glycerate; beta-D-Glucose; 3-Phospho-D-glyceroyl phosphate; alpha-D-Glucose; D-Fructose 1,6-bisphosphate; Ethanol; 2-Phospho-D-glycerate; alpha-D-Glucose 6-phosphate; 2,3-Bisphospho-D-glycerate; beta-D-Glucose 6-phosphate; Salicin; 2-(alpha-Hydroxyethyl)thiamine diphosphate; Arbutin; Arbutin 6-phosphate; Salicin 6-phosphate; Enzyme N6-(lipoyl)lysine; Enzyme N6-(dihydrolipoyl)lysine; [Dihydrolipoyllysine-residue acetyltransferase] S-acetyldihydrolipoyllysine

Modules complete in this genome
  Glycolysis, core module involving three-carbon compounds (M00002)
  Gluconeogenesis, oxaloacetate => fructose-6P (M00003)
  Glycolysis (Embden-Meyerhof pathway), glucose => pyruvate (M00001)
  Pyruvate oxidation, pyruvate => acetyl-CoA (M00307)

Related pathways
  Citrate cycle (TCA cycle); Pentose phosphate pathway; Starch and sucrose metabolism; Pyruvate metabolism; Propanoate metabolism; Carbon fixation by Calvin cycle
